One subsystem of EMBL GEMs Helicobacter typhlonius, a genome-scale metabolic model of Helicobacter typhlonius: 10 reactions and 11 genes.
The model file names no subsystems; reactions are grouped by the subsystem or pathway that their identifiers have in BiGG, VMH, KEGG or MetaCyc, so a group may be only a fragment of its pathway.

- Ethanol + NADP+ <-> Acetaldehyde + H+ + NADPH in the cytosol. Alcohol dehydrogenase (ethanol, NADP) (EC 1.1.1.1, 1.1.1.184, 1.1.1.2), encoded by BN2458_RS08825.
- D-Glycerate 2-phosphate <-> H2O + Phosphoenolpyruvate in the cytosol. Enolase (EC 4.2.1.11), encoded by eno.
- D-Fructose 1,6-bisphosphate <-> Dihydroxyacetone phosphate + Glyceraldehyde 3-phosphate in the cytosol. Fructose-bisphosphate aldolase (EC 4.1.2.13), encoded by BN2458_RS05305.
- Dihydroxyacetone phosphate <-> Glyceraldehyde 3-phosphate in the cytosol. Triose-phosphate isomerase (EC 5.3.1.1), encoded by BN2458_RS09045.
- Glyceraldehyde 3-phosphate + NAD+ + Phosphate <-> 3-Phospho-D-glyceroyl phosphate + H+ + NADH in the cytosol. Glyceraldehyde-3-phosphate dehydrogenase (EC 1.2.1.59), encoded by BN2458_RS09465 or gap.
- 3-Phospho-D-glycerate + ATP <-> 3-Phospho-D-glyceroyl phosphate + ADP in the cytosol. Phosphoglycerate kinase (EC 2.7.2.3), encoded by BN2458_RS03040.
- D-Fructose 1,6-bisphosphate + H2O -> D-Fructose 6-phosphate + Phosphate in the cytosol. Fructose-bisphosphatase (EC 3.1.3.11), encoded by WP_034326797.1.
- D-Glucose 6-phosphate <-> D-Fructose 6-phosphate in the cytosol. Glucose-6-phosphate isomerase (EC 5.3.1.9), encoded by WP_052082095.1.
- D-Glycerate 2-phosphate <-> 3-Phospho-D-glycerate in the cytosol. Phosphoglycerate mutase (EC 5.4.2.12), encoded by WP_034343555.1.
- ATP + H2O + Pyruvate -> AMP + 2 H+ + Phosphoenolpyruvate + Phosphate in the cytosol. Phosphoenolpyruvate synthase (EC 2.7.9.2), encoded by ppsA.

Genes: BN2458_RS08825, eno, BN2458_RS05305, WP_034326797.1, BN2458_RS09465, gap, WP_052082095.1, BN2458_RS03040, WP_034343555.1, ppsA, BN2458_RS09045

Subsystem: Glycolysis / Gluconeogenesis